RNA degradation - Peterkaempfera podocarpi
KEGG pathway ppod03018
Organism: Peterkaempfera podocarpi (Prokaryotes > Bacteria > Actinomycetota > Peterkaempfera)
Derived from the reference map by orthology, which does not show that the pathway is active here.
Only part of this genome's gene assignments is listed here.
Class: Genetic Information Processing > Folding, sorting and degradation

## Genes
rho (AB0761_14365): transcription termination factor Rho [K03628]
dnaK (AB0761_05760): molecular chaperone DnaK [K04043]
dnaK (AB0761_19985): molecular chaperone DnaK [K04043]
groL (AB0761_21235): chaperonin GroEL [K04077; EC 5.6.1.7]
groL (AB0761_22365): chaperonin GroEL [K04077; EC 5.6.1.7]
